Organism: Streptomyces coryli. Proteins placed by automatic annotation (unreviewed entries).

Sub-pathway: sulfite from sulfate
Step 2 of 3: adenylyl-sulfate kinase (EC 2.7.1.25). Genes: cysC (G5C51_20240, A0A6G4U3C9)
  adenosine 5'-phosphosulfate + ATP = 3'-phosphoadenylyl sulfate + ADP + H(+) [RHEA:24152]

Pathway: hydrogen sulfide biosynthesis (sulfur metabolism) in Streptomyces coryli.
